FAD biosynthesis in Pricia antarctica

Class: Cofactor biosynthesis. Proteins placed by automatic annotation (unreviewed entries).

Sub-pathway: FAD from FMN
Step 1 of 1: FAD synthase (EC 2.7.7.2); riboflavin kinase (EC 2.7.1.26). Genes: SAMN05421636_10132 (A0A1G6VQN9)
  FMN + ATP + H(+) = FAD + diphosphate [RHEA:17237]
  riboflavin + ATP = FMN + ADP + H(+) [RHEA:14357]
